Heme O biosynthesis in Paramylibacter kogurei

Class: Porphyrin-containing compound metabolism. Proteins placed by automatic annotation (unreviewed entries).

Sub-pathway: heme O from protoheme
Step 1 of 1: heme o synthase (EC 2.5.1.141). Genes: ctaB (BFP76_02770, A0A2G5K3S1)
  heme b + (2E,6E)-farnesyl diphosphate + H2O = Fe(II)-heme o + diphosphate [RHEA:28070]
